L-arabinose degradation via L-ribulose in Chitinophaga polysaccharea

Class: Carbohydrate degradation. Proteins placed by automatic annotation (unreviewed entries).

Sub-pathway: D-xylulose 5-phosphate from L-arabinose (bacterial route)
Step 1 of 3: L-arabinose isomerase (EC 5.3.1.4). Genes: araA (FHW36_103226, A0A561PTH6)
  beta-L-arabinopyranose = L-ribulose [RHEA:14821]
Step 2 of 3: ribulokinase (EC 2.7.1.16). Genes: FHW36_103224 (A0A561PTI1)
  L-ribulose + ATP = L-ribulose 5-phosphate + ADP + H(+) [RHEA:22072]
